L-leucine biosynthesis in Bergeyella zoohelcum ATCC 43767

Class: Amino-acid biosynthesis. Proteins placed by automatic annotation (unreviewed entries).

Sub-pathway: L-leucine from 3-methyl-2-oxobutanoate
Step 4 of 4: branched-chain-amino-acid transaminase (EC 2.6.1.42). Genes: HMPREF9699_01279 (K1LIL6)
  L-leucine + 2-oxoglutarate = 4-methyl-2-oxopentanoate + L-glutamate [RHEA:18321]
  L-isoleucine + 2-oxoglutarate = (S)-3-methyl-2-oxopentanoate + L-glutamate [RHEA:24801]
  L-valine + 2-oxoglutarate = 3-methyl-2-oxobutanoate + L-glutamate [RHEA:24813]
